Pathway: Glycerophospholipid metabolism - Taylorella equigenitalis 14/56
KEGG pathway teg00564
Organism: Taylorella equigenitalis 14/56 (Prokaryotes > Bacteria > Betaproteobacteria > Taylorella)
Projected from a reference pathway through KEGG orthologs, so not all of it need apply to this organism.
Class: Metabolism > Lipid metabolism

Reactions:
  Phosphatidate => CDP-diacylglycerol. CTP + Phosphatidate <=> Diphosphate + CDP-diacylglycerol (R01799, EC 2.7.7.41). Catalysed by phosphatidate cytidylyltransferase: cdsA (KUK_0637).
  1,2-Diacyl-sn-glycerol => Phosphatidate. ATP + 1,2-Diacyl-sn-glycerol <=> ADP + Phosphatidate (R02240, EC 2.7.1.107). Catalysed by diacylglycerol kinase (ATP): KUK_1177.
  sn-Glycero-3-phosphocholine => sn-Glycerol 3-phosphate + Choline. sn-Glycero-3-phosphocholine + H2O <=> Choline + sn-Glycerol 3-phosphate (R01030, EC 3.1.4.46). Catalysed by glycerophosphoryl diester phosphodiesterase: glpQ (KUK_0982).
  sn-Glycerol 3-phosphate <=> Glycerone phosphate. sn-Glycerol 3-phosphate + NAD+ <=> Glycerone phosphate + NADH + H+ (R00842, EC 1.1.1.94). Catalysed by glycerol-3-phosphate dehydrogenase (NAD(P)+): gpsA (KUK_1128).
  1-Acyl-sn-glycerol 3-phosphate => Phosphatidate. Phosphatidate + CoA <=> 1-Acyl-sn-glycerol 3-phosphate + Acyl-CoA (R02241, EC 2.3.1.51). Catalysed by 1-acyl-sn-glycerol-3-phosphate acyltransferase: plsC (KUK_0360).
  sn-Glycerol 3-phosphate <=> Glycerone phosphate. sn-Glycerol 3-phosphate + NADP+ <=> Glycerone phosphate + NADPH + H+ (R00844, EC 1.1.1.94). Catalysed by glycerol-3-phosphate dehydrogenase (NAD(P)+): gpsA.
  sn-Glycerol 3-phosphate => 1-Acyl-sn-glycerol 3-phosphate. Acyl phosphate + sn-Glycerol 3-phosphate <=> 1-Acyl-sn-glycerol 3-phosphate + Orthophosphate (R12241, EC 2.3.1.275). Catalysed by acyl phosphate:glycerol-3-phosphate acyltransferase: plsY (KUK_1273).
  sn-Glycero-3-phosphoethanolamine => Ethanolamine + sn-Glycerol 3-phosphate. sn-Glycero-3-phosphoethanolamine + H2O <=> Ethanolamine + sn-Glycerol 3-phosphate (R01470, EC 3.1.4.46). Catalysed by glycerophosphoryl diester phosphodiesterase: glpQ.
  Phosphatidylglycerophosphate => Phosphatidylglycerol. Phosphatidylglycerophosphate + H2O <=> Phosphatidylglycerol + Orthophosphate (R02029, EC 3.1.3.27). Catalysed by phosphatidylglycerophosphatase A: pgpA (KUK_1180).
  CDP-diacylglycerol + Phosphatidylglycerol => Cardiolipin. Phosphatidylglycerol + CDP-diacylglycerol <=> Cardiolipin + CMP (R02030, EC 2.7.8.41). Catalysed by cardiolipin synthase (CMP-forming): pgsA (KUK_0404).
  Phosphatidylglycerol => Cardiolipin. 2 Phosphatidylglycerol <=> Cardiolipin + Glycerol (R07390, EC 2.7.8.-). Catalysed by cardiolipin synthase A/B: KUK_0970.
